L-lysine degradation via saccharopine pathway in Paenibacillus paeoniae

Class: Amino-acid degradation. Proteins placed by automatic annotation (unreviewed entries).

Sub-pathway: glutaryl-CoA from L-lysine
Step 6 of 6: dihydrolipoyllysine-residue succinyltransferase (EC 2.3.1.61). Genes: DX130_01250 (A0A371PIJ7)
  N(6)-[(R)-dihydrolipoyl]-L-lysyl-[protein] + succinyl-CoA = N(6)-[(R)-S(8)-succinyldihydrolipoyl]-L-lysyl-[protein] + CoA [RHEA:15213]
